Signaling by FGFR4

Organism: Drosophila melanogaster
Source: Reactome R-DME-5654743; GO: fibroblast growth factor receptor signaling pathway (GO:0008543)

Inferred computationally, by protein orthology, from the curated human pathway; names of forms and residue numbers follow that pathway's proteins.

Part of: Signaling by FGFR
Sub-pathways:
- Downstream signaling of activated FGFR4
- FGFR4 ligand binding and activation
- Negative regulation of FGFR4 signaling

Evidence (PubMed): 15863038, 15567848, 20602996, 15863030, 7917292, 19247306, 12080084, 16597617

Members (sub-pathways included) (23): CG13398, CG9701, Cbl, Lk6, Pi3K21B, Pp2A-29B, Raf, Ras85D, RpL40, RpS27A, Shc, Sos, Ubi-p5E, Ubi-p63E, bnl, btl, dos, drk, htl, mts, rl, sl, sty